# Mismatch repair - Natranaeroarchaeum sulfidigenes
KEGG pathway hara03430
Organism: Natranaeroarchaeum sulfidigenes (Prokaryotes > Archaea > Methanobacteriota > Natranaeroarchaeum)
The steps and any description are KEGG's general ones. This genome's genes are matched to them by orthology.
Class: Genetic Information Processing > Replication and repair

Genes
- mutS (AArcS_1755): Mismatch repair ATPase (MutS family) [K03555]
- mutS2 (AArcS_2157): Mismatch repair ATPase (MutS family) [K03555]
- mutS2-1 (AArcS_2144): DNA structure-specific ATPase involved in suppression of recombination, MutS family [K07456]
- mutS2-2 (AArcS_3086): DNA structure-specific ATPase involved in suppression of recombination, MutS family [K07456]
- mutL2 (AArcS_2153): DNA mismatch repair enzyme (predicted ATPase) [K03572]
- recB (AArcS_1787): ATP-dependent exoDNAse (exonuclease V) beta subunit (contains helicase and exonuclease domains) [K03657; EC 5.6.2.4]
- uvrD (AArcS_3005): Superfamily I DNA and RNA helicase [K03657; EC 5.6.2.4]
- xseA (AArcS_1624): Exonuclease VII, large subunit [K03601; EC 3.1.11.6]
- AArcS_1625: hypothetical protein [K03602; EC 3.1.11.6]
- recJ (AArcS_3135): Single-stranded DNA-specific exonuclease RecJ [K07462; EC 3.1.-.-]
- lig (AArcS_0116): NAD-dependent DNA ligase [K01972; EC 6.5.1.2]
- dnaN (AArcS_1738): DNA polymerase sliding clamp subunit (PCNA-like protein) [K04802]
- dnaN2 (AArcS_3077): DNA polymerase sliding clamp subunit (PCNA-like protein) [K04802]
- rpa1 (AArcS_0324): Single-stranded DNA-binding replication protein A (RPA), large (70 kD) subunit or related ssDNA-binding protein [K07466]
- cDC9 (AArcS_1457): ATP-dependent DNA ligase [K10747; EC 6.5.1.1, 6.5.1.6, 6.5.1.7]
